ABC transporters - Rhodamnia argentea (silver malletwood)
KEGG pathway rarg02010
Organism: Rhodamnia argentea (silver malletwood) (Eukaryotes > Plants > Eudicots > Myrtle family)
Derived from the reference map by orthology, which does not show that the pathway is active here.
Class: Environmental Information Processing > Membrane transport

Genes
  115729625: LOW QUALITY PROTEIN: ABC transporter A family member 1 [K05643]
  115742772: ABC transporter B family member 28 [K05657]
  115725845: ABC transporter B family member 20-like [K05658; EC 7.6.2.2]
  115726703: ABC transporter B family member 20-like isoform X1 [K05658; EC 7.6.2.2]
  115726832: ABC transporter B family member 19-like [K05658; EC 7.6.2.2]
  115728073: ABC transporter B family member 20 isoform X1 [K05658; EC 7.6.2.2]
  115732035: ABC transporter B family member 9-like isoform X2 [K05658; EC 7.6.2.2]
  115734263: ABC transporter B family member 11-like [K05658; EC 7.6.2.2]
  115740539: putative ABC transporter B family member 8 [K05658; EC 7.6.2.2]
  115741266: ABC transporter B family member 15-like [K05658; EC 7.6.2.2]
  115742098: ABC transporter B family member 15-like [K05658; EC 7.6.2.2]
  115743106: ABC transporter B family member 2-like [K05658; EC 7.6.2.2]
  115744722: ABC transporter B family member 19-like [K05658; EC 7.6.2.2]
  115745861: ABC transporter B family member 1 [K05658; EC 7.6.2.2]
  115747686: ABC transporter B family member 11-like isoform X4 [K05658; EC 7.6.2.2]
  115747784: ABC transporter B family member 21-like [K05658; EC 7.6.2.2]
  115748991: ABC transporter B family member 13-like isoform X1 [K05658; EC 7.6.2.2]
  115749918: putative multidrug resistance protein [K05658; EC 7.6.2.2]
  115751286: putative multidrug resistance protein [K05658; EC 7.6.2.2]
  115755444: ABC transporter B family member 19 [K05658; EC 7.6.2.2]
  115756237: ABC transporter B family member 4-like isoform X1 [K05658; EC 7.6.2.2]
  115756238: ABC transporter B family member 4-like isoform X1 [K05658; EC 7.6.2.2]
  115757462: ABC transporter B family member 15-like [K05658; EC 7.6.2.2]
  115757463: ABC transporter B family member 15-like [K05658; EC 7.6.2.2]
  115757490: ABC transporter B family member 15-like [K05658; EC 7.6.2.2]
  125315680: ABC transporter B family member 11-like [K05658; EC 7.6.2.2]
  115745995: ABC transporter B family member 25, mitochondrial [K05662]
  115752747: ABC transporter C family member 13 isoform X1 [K05674]
  115738893: ABC transporter D family member 1 isoform X1 [K25819; EC 7.6.2.4]
  115726181: ABC transporter G family member 7 [K05681]
  115729452: ABC transporter G family member 14 [K05681]
  115734996: ABC transporter G family member 11-like [K05681]
  115735163: ABC transporter G family member 20 [K05681]
  115735205: ABC transporter G family member 23 [K05681]
  115735336: ABC transporter G family member 15-like isoform X1 [K05681]
  115735338: ABC transporter G family member 15-like [K05681]
  115735421: ABC transporter G family member 9 [K05681]
  115737357: ABC transporter G family member 10 [K05681]
  115738686: ABC transporter G family member 25 [K05681]
  115739283: ABC transporter G family member 26 isoform X1 [K05681]
  115739380: LOW QUALITY PROTEIN: ABC transporter G family member 1-like [K05681]
  115739398: ABC transporter G family member 1-like [K05681]
  115741902: ABC transporter G family member 22-like isoform X1 [K05681]
  115742724: ABC transporter G family member 4 [K05681]
  115747347: ABC transporter G family member 1-like [K05681]
  115748756: ABC transporter G family member STR-like [K05681]
  115750513: ABC transporter G family member 5 [K05681]
  115752044: ABC transporter G family member 6-like [K05681]
  115753430: ABC transporter G family member 1-like [K05681]
  115753824: ABC transporter G family member STR2-like [K05681]
  115754511: ABC transporter G family member 21 [K05681]
  115757268: ABC transporter G family member 11-like [K05681]
  115726969: pleiotropic drug resistance protein 2-like [K08711]
  115728556: pleiotropic drug resistance protein 2-like [K08711]
  115735315: pleiotropic drug resistance protein 2-like [K08711]
  115735317: pleiotropic drug resistance protein 2-like [K08711]
  115736711: ABC transporter G family member 31 [K08711]
  115737500: pleiotropic drug resistance protein 1-like [K08711]
  115737553: ABC transporter G family member 29-like [K08711]
  115737557: LOW QUALITY PROTEIN: ABC transporter G family member 29-like [K08711]
  115737901: pleiotropic drug resistance protein 1-like isoform X1 [K08711]
  115738040: ABC transporter G family member 29-like [K08711]
  115738071: pleiotropic drug resistance protein 1-like [K08711]
  115738072: pleiotropic drug resistance protein 1-like isoform X1 [K08711]
  115742304: pleiotropic drug resistance protein 2 [K08711]
  115743565: pleiotropic drug resistance protein 2-like isoform X1 [K08711]
  115747818: pleiotropic drug resistance protein 3-like isoform X1 [K08711]
  115750031: pleiotropic drug resistance protein 2-like [K08711]
  115750093: pleiotropic drug resistance protein 1-like [K08711]
  115751313: pleiotropic drug resistance protein 1-like [K08711]
  115754925: ABC transporter G family member 38-like isoform X2 [K08711]
  115756167: pleiotropic drug resistance protein 3-like isoform X1 [K08711]
  115756254: pleiotropic drug resistance protein 3-like [K08711]
  115756982: ABC transporter G family member 32 isoform X1 [K08711]
  125315814: pleiotropic drug resistance protein 3-like [K08711]
  125315815: pleiotropic drug resistance protein 3-like [K08711]
  125316117: pleiotropic drug resistance protein 1-like [K08711]
  115753870
  115754708
  115754709
  115754711
